Galactose metabolism in unclassified Clostridiales 2 (metagenomic species pangenome msp_0685)
Subsystem of Gut microbiome atlas model msp_0685, a genome-scale metabolic model of unclassified Clostridiales 2 (metagenomic species pangenome msp_0685). It holds 5 reactions.
The model file names no subsystems; reactions are grouped by the subsystem or pathway that their identifiers have in BiGG, VMH, KEGG or MetaCyc, so a group may be only a fragment of its pathway.

1. UDPglucose 4-epimerase, EC 5.1.3.2
   UDP-glucose ⇌ UDP-galactose  (cytosol)

2. ATP:D-tagatose-6-phosphate 1-phosphotransferase, EC 2.7.1.11, 2.7.1.144, 2.7.1.145, 2.7.1.56
   ATP + D-Tagatose 6-phosphate → ADP + D-Tagatose 1,6-biphosphate  (cytosol)

3. ITP:D-Tagatose 6-phosphate 1-phosphotransferase, EC 2.7.1.11
   ITP + D-Tagatose 6-phosphate ⇌ IDP + D-Tagatose 1,6-biphosphate  (cytosol)

4. CTP:D-Tagatose 6-phosphate 1-phosphotransferase, EC 2.7.1.11
   CTP + D-Tagatose 6-phosphate → CDP + D-Tagatose 1,6-biphosphate  (cytosol)

5. UTP:D-Tagatose 6-phosphate 1-phosphotransferase, EC 2.7.1.11
   UTP + D-Tagatose 6-phosphate → UDP + D-Tagatose 1,6-biphosphate  (cytosol)